L-phenylalanine degradation in Rufibacter radiotolerans

Class: Amino-acid degradation. Proteins placed by automatic annotation (unreviewed entries).

Other members. Genes: TH63_12990 (A0A0H4W7C1)
